Organism: Paenochrobactrum gallinarii. Proteins placed by automatic annotation (unreviewed entries).

Sub-pathway: FMN from riboflavin (ATP route)
Step 1 of 1: riboflavin kinase (EC 2.7.1.26); FAD synthase (EC 2.7.7.2). Genes: FHS77_000960 (A0A841LT29)
  riboflavin + ATP = FMN + ADP + H(+) [RHEA:14357]
  FMN + ATP + H(+) = FAD + diphosphate [RHEA:17237]

Pathway: FMN biosynthesis (cofactor biosynthesis) in Paenochrobactrum gallinarii.
